# Sulfoquinovose metabolism - Triticum dicoccoides (wild emmer wheat)
KEGG pathway tdc00566
Organism: Triticum dicoccoides (wild emmer wheat) (Eukaryotes > Plants > Monocots > Grass family)
Derived from the reference map by orthology, which does not show that the pathway is active here.

Sulfoquinovosyldiacylglycerol (SQDG) biosynthesis, glucose-1P => SQDG (module M01048, complete in this genome):
1. D-Glucose 1-phosphate => UDP-glucose. UTP + D-Glucose 1-phosphate <=> Diphosphate + UDP-glucose (R00289, EC 2.7.7.9). Catalysed by UTP---glucose-1-phosphate uridylyltransferase: 119348489, 119354175.
2. UDP-glucose => UDP-6-sulfoquinovose. UDP-glucose + Sulfite <=> UDP-6-sulfoquinovose + H2O (R05775, EC 3.13.1.1). Catalysed by UDP-sulfoquinovose synthase: 119277795, 119341554.
3. UDP-6-sulfoquinovose + 1,2-Diacyl-sn-glycerol => Sulfoquinovosyldiacylglycerol. UDP-6-sulfoquinovose + 1,2-Diacyl-sn-glycerol <=> Sulfoquinovosyldiacylglycerol + UDP (R06867). Catalysed by sulfoquinovosyltransferase: 119266863, 119274619, 119285206, 119290884, 119363954.

Further reactions:
* (2R)-3-Sulfolactate <=> 3-Sulfopyruvate. (2R)-3-Sulfolactate + NAD+ <=> 3-Sulfopyruvate + NADH + H+ (R07136, EC 1.1.1.37). Catalysed by malate dehydrogenase: 119269103, 119332873; malate dehydrogenase: 119268512, 119276401, 119287810, 119293066, 119298802, 119303315, 119307052, 119311978, 119328995, 119336902, 119349120, 119349661.

Modules complete in this genome:
* Sulfoquinovosyldiacylglycerol (SQDG) biosynthesis, glucose-1P => SQDG (M01048)
